L-threonine biosynthesis in Lentilactobacillus otakiensis DSM 19908 = JCM 15040

Class: Amino-acid biosynthesis. Proteins placed by automatic annotation (unreviewed entries).

Sub-pathway: L-threonine from L-aspartate
Step 1 of 5: aspartate kinase (EC 2.7.2.4). Genes: LOT_1336 (S4NS71), LOT_1798 (S4PQI1)
  L-aspartate + ATP = 4-phospho-L-aspartate + ADP [RHEA:23776]
Step 2 of 5: aspartate-semialdehyde dehydrogenase (EC 1.2.1.11). Genes: asd (LOT_1328, S4PPZ9)
  L-aspartate 4-semialdehyde + phosphate + NADP(+) = 4-phospho-L-aspartate + NADPH + H(+) [RHEA:24284]
Step 3 of 5: homoserine dehydrogenase (EC 1.1.1.3). Genes: LOT_1797 (S4NEA4)
  L-homoserine + NADP(+) = L-aspartate 4-semialdehyde + NADPH + H(+) [RHEA:15761]
Step 4 of 5: homoserine kinase (EC 2.7.1.39). Genes: thrB (LOT_0018, S4PMQ4)
  L-homoserine + ATP = O-phospho-L-homoserine + ADP + H(+) [RHEA:13985]
Step 5 of 5: threonine synthase (EC 4.2.3.1). Genes: LOT_1796 (S4NTF7)
  O-phospho-L-homoserine + H2O = L-threonine + phosphate [RHEA:10840]
